DNA replication in Thermus filiformis

Class: Genetic information processing. Proteins placed by automatic annotation (unreviewed entries).

Member: ribonucleoside-diphosphate reductase (EC 1.17.4.1). Genes: THFILI_08980 (A0A0A2WRX9)
  a 2'-deoxyribonucleoside 5'-diphosphate + [thioredoxin]-disulfide + H2O = a ribonucleoside 5'-diphosphate + [thioredoxin]-dithiol [RHEA:23252]
Other members. Genes: THFILI_01945 (A0A0A2WR58)
